# Pentose phosphate pathway - Cellulophaga baltica NN016038
KEGG pathway cbal00030
Organism: Cellulophaga baltica NN016038 (Prokaryotes > Bacteria > Bacteroidota > Cellulophaga)
Derived from the reference map by orthology, which does not show that the pathway is active here.
Class: Metabolism > Carbohydrate metabolism

## Pentose phosphate pathway (Pentose phosphate cycle) (module M00004, complete in this genome)
Step 1: beta-D-Glucose 6-phosphate => D-Glucono-1,5-lactone 6-phosphate. beta-D-Glucose 6-phosphate + NADP+ <=> D-Glucono-1,5-lactone 6-phosphate + NADPH + H+ (R02736, EC 1.1.1.363, 1.1.1.49). Catalysed by glucose-6-phosphate 1-dehydrogenase: M667_18125. Alternatively: beta-D-Glucose 6-phosphate + NAD+ <=> D-Glucono-1,5-lactone 6-phosphate + NADH + H+ (R10907, EC 1.1.1.363). Catalysed by glucose-6-phosphate 1-dehydrogenase: M667_18125.
Step 2: D-Glucono-1,5-lactone 6-phosphate => 6-Phospho-D-gluconate. D-Glucono-1,5-lactone 6-phosphate + H2O <=> 6-Phospho-D-gluconate (R02035, EC 3.1.1.31). Catalysed by 6-phosphogluconolactonase: M667_18120; 6-phosphogluconolactonase: M667_18940.
Step 3: 6-Phospho-D-gluconate => D-Ribulose 5-phosphate. 6-Phospho-D-gluconate + NADP+ <=> D-Ribulose 5-phosphate + CO2 + NADPH + H+ (R01528, EC 1.1.1.44). Catalysed by 6-phosphogluconate dehydrogenase: M667_18130. Alternatively: 6-Phospho-D-gluconate + NAD+ <=> D-Ribulose 5-phosphate + CO2 + NADH + H+ (R10221, EC 1.1.1.343). Catalysed by 6-phosphogluconate dehydrogenase: M667_18130.
Step 4: D-Ribulose 5-phosphate <=> D-Xylulose 5-phosphate (R01529, EC 5.1.3.1). Catalysed by ribulose-phosphate 3-epimerase: M667_08540.
Step 5: From the product of step 3: D-Ribulose 5-phosphate <=> D-Ribose 5-phosphate. D-Ribose 5-phosphate <=> D-Ribulose 5-phosphate (R01056, EC 5.3.1.6). Catalysed by ribose 5-phosphate isomerase A: M667_14320; ribose 5-phosphate isomerase B: M667_05095.
Step 6: D-Ribose 5-phosphate + D-Xylulose 5-phosphate <=> Sedoheptulose 7-phosphate + D-Glyceraldehyde 3-phosphate. Sedoheptulose 7-phosphate + D-Glyceraldehyde 3-phosphate <=> D-Ribose 5-phosphate + D-Xylulose 5-phosphate (R01641, EC 2.2.1.1). Catalysed by transketolase: M667_17555.
Step 7: Sedoheptulose 7-phosphate + D-Glyceraldehyde 3-phosphate <=> D-Erythrose 4-phosphate + D-Fructose 6-phosphate (R08575, EC 2.2.1.2). Catalysed by transaldolase: M667_15060.
Step 8: D-Erythrose 4-phosphate + D-Xylulose 5-phosphate <=> D-Fructose 6-phosphate + D-Glyceraldehyde 3-phosphate. D-Fructose 6-phosphate + D-Glyceraldehyde 3-phosphate <=> D-Erythrose 4-phosphate + D-Xylulose 5-phosphate (R01067, EC 2.2.1.1). Catalysed by transketolase: M667_17555.
Step 9: D-Fructose 6-phosphate <=> alpha-D-Glucose 6-phosphate. alpha-D-Glucose 6-phosphate <=> D-Fructose 6-phosphate (R13199, EC 5.3.1.9). Catalysed by glucose-6-phosphate isomerase: pgi (M667_03760).
Step 10: alpha-D-Glucose 6-phosphate <=> beta-D-Glucose 6-phosphate (R02739, EC 5.3.1.9). Catalysed by glucose-6-phosphate isomerase: pgi.

## Formaldehyde assimilation, ribulose monophosphate pathway (module M00345, complete in this genome)
Step 1: D-Ribulose 5-phosphate + Formaldehyde <=> D-arabino-Hex-3-ulose 6-phosphate (R05338, EC 4.1.2.43). Catalysed by 3-hexulose-6-phosphate synthase: M667_16185.
Step 2: D-arabino-Hex-3-ulose 6-phosphate <=> D-Fructose 6-phosphate (R05339, EC 5.3.1.27). Catalysed by 6-phospho-3-hexuloisomerase: M667_16190.
Step 3: D-Fructose 6-phosphate => D-Fructose 1,6-bisphosphate. ATP + D-Fructose 6-phosphate <=> ADP + D-Fructose 1,6-bisphosphate (R00756, EC 2.7.1.11). Catalysed by 6-phosphofructokinase 1: M667_12215; 6-phosphofructokinase 2: M667_11785; ATP-dependent phosphofructokinase / diphosphate-dependent phosphofructokinase: M667_17400.
Step 4: D-Fructose 1,6-bisphosphate <=> D-Glyceraldehyde 3-phosphate. D-Fructose 1,6-bisphosphate <=> Glycerone phosphate + D-Glyceraldehyde 3-phosphate (R01068, EC 4.1.2.13). Catalysed by fructose-bisphosphate aldolase, class II: M667_08600.

## Further reactions
- 2-Dehydro-3-deoxy-6-phospho-D-gluconate <=> D-Glyceraldehyde 3-phosphate + Pyruvate (R05605, EC 4.1.2.14). Catalysed by 2-dehydro-3-deoxyphosphogluconate aldolase / (4S)-4-hydroxy-2-oxoglutarate aldolase: M667_12145, M667_19570.
- D-Ribose 5-phosphate <=> 5-Phospho-alpha-D-ribose 1-diphosphate. ATP + D-Ribose 5-phosphate <=> AMP + 5-Phospho-alpha-D-ribose 1-diphosphate (R01049, EC 2.7.6.1). Catalysed by ribose-phosphate pyrophosphokinase: M667_16010, M667_06880.
- 2-Dehydro-3-deoxy-D-gluconate => 2-Dehydro-3-deoxy-6-phospho-D-gluconate. ATP + 2-Dehydro-3-deoxy-D-gluconate <=> ADP + 2-Dehydro-3-deoxy-6-phospho-D-gluconate (R01541, EC 2.7.1.45). Catalysed by 2-dehydro-3-deoxygluconokinase: M667_17405, M667_17720.
- D-Glyceraldehyde 3-phosphate => 3-Phospho-D-glycerate. D-Glyceraldehyde 3-phosphate + NADP+ + H2O <=> 3-Phospho-D-glycerate + NADPH + H+ (R01058, EC 1.2.1.9). Catalysed by glyceraldehyde-3-phosphate dehydrogenase (NADP+): M667_14970.
- D-Fructose 6-phosphate <=> D-Fructose 1,6-bisphosphate. Diphosphate + D-Fructose 6-phosphate <=> Orthophosphate + D-Fructose 1,6-bisphosphate (R00764, EC 2.7.1.90). Catalysed by ATP-dependent phosphofructokinase / diphosphate-dependent phosphofructokinase: M667_17400.
- D-Fructose 1,6-bisphosphate => D-Fructose 6-phosphate. D-Fructose 1,6-bisphosphate + H2O <=> D-Fructose 6-phosphate + Orthophosphate (R00762, EC 3.1.3.11). Catalysed by fructose-1,6-bisphosphatase I: M667_06760.
- alpha-D-Glucose 6-phosphate <=> beta-D-Fructose 6-phosphate (R02740, EC 5.3.1.9). Catalysed by glucose-6-phosphate isomerase: pgi.
- D-Gluconic acid => 6-Phospho-D-gluconate. ATP + D-Gluconic acid <=> ADP + 6-Phospho-D-gluconate (R01737, EC 2.7.1.12). Catalysed by gluconokinase: M667_17610.
- D-Glucono-1,5-lactone => D-Gluconic acid. D-Glucono-1,5-lactone + H2O <=> D-Gluconic acid (R01519, EC 3.1.1.17). Catalysed by gluconolactonase: M667_09820.
- alpha-D-Ribose 1-phosphate <=> D-Ribose 5-phosphate (R01057, EC 5.4.2.2). Catalysed by phosphoglucomutase: M667_18220.
- beta-D-Glucose <=> D-Glucono-1,5-lactone. beta-D-Glucose + NAD+ <=> D-Glucono-1,5-lactone + NADH + H+ (R01520, EC 1.1.1.47). Catalysed by glucose 1-dehydrogenase: M667_06450.
- beta-D-Glucose <=> D-Glucono-1,5-lactone. beta-D-Glucose + NADP+ <=> D-Glucono-1,5-lactone + NADPH + H+ (R01521, EC 1.1.1.47). Catalysed by glucose 1-dehydrogenase: M667_06450.

## Modules complete in this genome
- Formaldehyde assimilation, ribulose monophosphate pathway (M00345)
- Pentose phosphate pathway (Pentose phosphate cycle) (M00004)
- PRPP biosynthesis, ribose-5P => PRPP (M00005)
- Pentose phosphate pathway, oxidative phase, glucose-6P => ribulose-5P (M00006)
- Pentose phosphate pathway, non-oxidative phase, fructose-6P => ribose-5P (M00007)
- Galacturonate degradation, bacteria, galacturonate => pyruvate + glyceraldehyde-3P (M00631)
- Pentose phosphate pathway, archaea, fructose-6P => ribose-5P (M00580)
